# Starch and sucrose metabolism - Microbacterium fluminis CJ88
KEGG pathway mflm00500
Organism: Microbacterium fluminis CJ88
The steps and any description are KEGG's general ones. This genome's genes are matched to them by orthology.
Only part of this genome's gene assignments is listed here.
Class: Metabolism > Carbohydrate metabolism

Reactions
* D-Glucose 1-phosphate <=> D-Glucose 6-phosphate (R08639, EC 5.4.2.2). Catalysed by phosphoglucomutase: pgm (ACSJDX_04100).
